Organism: Allium sativum
Source: MapMan bin assignment (PLAZA 5.0)

Genes assigned to this bin (1):
- Asa3G03106

MapMan bin: Lipid metabolism > fatty acid biosynthesis > acetyl-CoA carboxylation > polymeric acetyl-CoA carboxylase complex > BC-BCCP-BADC subcomplex > biotin carboxylase subunit (BC)
Identifier: 5.1.3.2.3.1
Parent bin: Lipid metabolism > fatty acid biosynthesis > acetyl-CoA carboxylation > polymeric acetyl-CoA carboxylase complex > BC-BCCP-BADC subcomplex
